# Integrated stress response (ISR) signaling pathway - Mongoliitalea daihaiensis
KEGG pathway mda04156
Organism: Mongoliitalea daihaiensis (Prokaryotes > Bacteria > Bacteroidota > Mongoliitalea)
Genes are placed on KEGG's reference pathway by orthology. The organism may not use every step.
Class: Cellular Processes > Cell growth and death

## Genes
  htpG (IPZ59_10030): molecular chaperone HtpG [K04079]
  IPZ59_02585: tRNA-Met [K14230]
  IPZ59_14820: tRNA-Ile [K14230]
  IPZ59_14825: tRNA-Met [K14230]
  dnaK (IPZ59_01205): molecular chaperone DnaK [K04043]
  groL (IPZ59_12005): chaperonin GroEL [K04077; EC 5.6.1.7]
